NAD(+) biosynthesis in Paracoccus sphaerophysae

Class: Cofactor biosynthesis. Proteins placed by automatic annotation (unreviewed entries).

Sub-pathway: NAD(+) from deamido-NAD(+) (L-Gln route)
Step 1 of 1: NAD(+) synthase (glutamine-hydrolyzing) (EC 6.3.5.1). Genes: nadE (IC63_12830, A0A099EZH5)
  deamido-NAD(+) + L-glutamine + ATP + H2O = L-glutamate + AMP + diphosphate + NAD(+) + H(+) [RHEA:24384]

Sub-pathway: nicotinate D-ribonucleotide from nicotinate
Step 1 of 1: nicotinate phosphoribosyltransferase (EC 6.3.4.21). Genes: pncB (IC63_10575, A0A099F6C9)
  5-phospho-alpha-D-ribose 1-diphosphate + nicotinate + ATP + H2O = nicotinate beta-D-ribonucleotide + ADP + phosphate + diphosphate [RHEA:36163]

Sub-pathway: quinolinate from L-kynurenine
Step 2 of 3: kynureninase (EC 3.7.1.3). Genes: kynU (IC63_09760, A0A099F9Y6)
  3-hydroxy-L-kynurenine + H2O = 3-hydroxyanthranilate + L-alanine + H(+) [RHEA:25143]
  L-kynurenine + H2O = anthranilate + L-alanine + H(+) [RHEA:16813]
